Organism: Lolium perenne
Source: MapMan bin assignment (PLAZA 5.0)

Genes assigned to this bin (5):
V3.Lp_chr1_0G17386, V3.Lp_chr2_0G12360, V3.Lp_chr3_0G18400, V3.Lp_chr4_0G4672, V3.Lp_chr7_0.1G6416

MapMan bin: Cell wall organisation > hemicellulose > xyloglucan > biosynthesis > 1,4-beta-glucan synthase (CSLC)
Identifier: 21.2.1.1.1
Parent bin: Cell wall organisation > hemicellulose > xyloglucan > biosynthesis
